Organism: Homo sapiens
Evidence: text mining, prediction, high-throughput screens or automatic expansion of pathway diagrams; not curated as such by hand

Text-mined or predicted regulation:
- CSNK2A2 (Casein kinase II subunit alpha') acts on [this gene product] [NetworKIN; PMID 17570479]
- DNMT1 (DNA (cytosine-5)-methyltransferase 1) induces transcription of [this gene product] [ExTRI; PMID 16361542]
- NR0B2 (Nuclear receptor subfamily 0 group B member 2) induces transcription of [this gene product] [ExTRI; PMID 24343129]
- Transcription factors without a cited paper, each regulates transcription of [this gene product]: CBX2 [ReMap, DoRothEA confidence D]; CTCF, EGR1, ETS1, FOXA1, HNF4A, STAT1, TFAP2C [PAZAR, DoRothEA confidence D]; E2F4 [ARACNe-GTEx, PAZAR, DoRothEA confidence D]; PRDM14 [HOCOMOCO, PAZAR, DoRothEA confidence C]; SRF [ENCODE-proximal]

Target: PDCD5
Identifier: O14737
Protein name: Programmed cell death protein 5